A KEGG organism pathway
Organism: Comamonas aquatica (Prokaryotes > Bacteria > Betaproteobacteria > Comamonas)
Derived from the reference map by orthology, which does not show that the pathway is active here.

Reaction sequence 1:
(1) L-Glutamate => N-Acetyl-L-glutamate. Acetyl-CoA + L-Glutamate <=> CoA + N-Acetyl-L-glutamate (R00259, EC 2.3.1.1). Catalysed by glutamate N-acetyltransferase / amino-acid N-acetyltransferase: argJ (KAQ61_00700); amino-acid N-acetyltransferase: argA (KAQ61_09440).
(2) N-Acetyl-L-glutamate => N-Acetyl-L-glutamate 5-phosphate. ATP + N-Acetyl-L-glutamate <=> ADP + N-Acetyl-L-glutamate 5-phosphate (R02649, EC 2.7.2.8). Catalysed by acetylglutamate kinase: argB (KAQ61_13630).
(3) N-Acetyl-L-glutamate 5-phosphate => N-Acetyl-L-glutamate 5-semialdehyde. N-Acetyl-L-glutamate 5-semialdehyde + Orthophosphate + NADP+ <=> N-Acetyl-L-glutamate 5-phosphate + NADPH + H+ (R03443, EC 1.2.1.38). Catalysed by N-acetyl-gamma-glutamyl-phosphate reductase: argC (KAQ61_16075).
(4) N-Acetyl-L-glutamate 5-semialdehyde => N-Acetylornithine. N-Acetylornithine + 2-Oxoglutarate <=> N-Acetyl-L-glutamate 5-semialdehyde + L-Glutamate (R02283, EC 2.6.1.11). Catalysed by acetylornithine/N-succinyldiaminopimelate aminotransferase: KAQ61_11245.
(5) N-Acetylornithine => L-Ornithine. N-Acetylornithine + H2O <=> Acetate + L-Ornithine (R00669, EC 3.5.1.16). Catalysed by acetylornithine deacetylase: argE (KAQ61_17100). Alternatively: N-Acetylornithine + L-Glutamate <=> L-Ornithine + N-Acetyl-L-glutamate (R02282, EC 2.3.1.35). Catalysed by glutamate N-acetyltransferase / amino-acid N-acetyltransferase: argJ.

Reaction sequence 2:
(1) Carbamoyl phosphate + L-Ornithine => L-Citrulline. Carbamoyl phosphate + L-Ornithine <=> Orthophosphate + L-Citrulline (R01398, EC 2.1.3.3). Catalysed by ornithine carbamoyltransferase: argF (KAQ61_11250).
(2) L-Citrulline + L-Aspartate => N-(L-Arginino)succinate. ATP + L-Citrulline + L-Aspartate <=> AMP + Diphosphate + N-(L-Arginino)succinate (R01954, EC 6.3.4.5). Catalysed by argininosuccinate synthase: argG (KAQ61_04855).
(3) N-(L-Arginino)succinate => L-Arginine + Fumarate. N-(L-Arginino)succinate <=> Fumarate + L-Arginine (R01086, EC 4.3.2.1). Catalysed by argininosuccinate lyase: argH (KAQ61_13320).

Reaction sequence 3 (genes listed for only part of it):
(1) Ammonia => L-Glutamine. ATP + L-Glutamate + Ammonia <=> ADP + Orthophosphate + L-Glutamine (R00253, EC 6.3.1.2). Catalysed by glutamine synthetase: glnA (KAQ61_10585).
(2) L-Glutamine => Carbamoyl phosphate. 2 ATP + L-Glutamine + HCO3- + H2O <=> 2 ADP + Orthophosphate + L-Glutamate + Carbamoyl phosphate (R00575, EC 6.3.5.5). Catalysed by carbamoyl-phosphate synthase large subunit: carB (KAQ61_04020); carbamoyl-phosphate synthase small subunit: carA (KAQ61_04015).
(3) Carbamoyl phosphate => L-Citrulline. Reaction R01398 (argF), as in step 1 of reaction sequence 2.
(4) L-Citrulline => N-(L-Arginino)succinate. Reaction R01954 (argG), as in step 2 of reaction sequence 2.
(5) N-(L-Arginino)succinate => L-Arginine. Reaction R01086 (argH), as in step 3 of reaction sequence 2.
(6) L-Arginine => CO2 + Ammonia. Reaction R13308. No gene is listed for this step.

Further reactions:
* N-Acetyl-L-citrulline => L-Citrulline. N-Acetyl-L-citrulline + H2O <=> Acetate + L-Citrulline (R09107, EC 3.5.1.16). Catalysed by acetylornithine deacetylase: argE.
* L-Arginine => L-Ornithine + Urea. L-Arginine + H2O <=> L-Ornithine + Urea (R00551, EC 3.5.3.1). Catalysed by arginase: rocF (KAQ61_08010).
* L-Glutamate <=> Ammonia. L-Glutamate + NAD+ + H2O <=> 2-Oxoglutarate + Ammonia + NADH + H+ (R00243, EC 1.4.1.3). Catalysed by glutamate dehydrogenase (NAD(P)+): KAQ61_17005.
* L-Glutamate <=> Ammonia. L-Glutamate + NADP+ + H2O <=> 2-Oxoglutarate + Ammonia + NADPH + H+ (R00248, EC 1.4.1.3, 1.4.1.4). Catalysed by glutamate dehydrogenase (NAD(P)+): KAQ61_17005; glutamate dehydrogenase (NADP+): gdhA (KAQ61_02630).
* L-Glutamine => Ammonia. L-Glutamine + H2O <=> L-Glutamate + Ammonia (R00256, EC 3.5.1.38, 6.3.5.5). Catalysed by carbamoyl-phosphate synthase large subunit: carB; carbamoyl-phosphate synthase small subunit: carA; glutamin-(asparagin-)ase: KAQ61_18045.
* Urea-1-carboxylate => CO2. Urea-1-carboxylate + H2O <=> 2 CO2 + 2 Ammonia (R00005, EC 3.5.1.54). Catalysed by allophanate hydrolase: atzF (KAQ61_16630).
* Urea => Ammonia + HCO3-. Urea + 2 H2O <=> HCO3- + 2 Ammonia (R13420, EC 3.5.1.5). Catalysed by urease subunit alpha: ureC (KAQ61_12960); urease subunit beta: KAQ61_12955; urease subunit gamma: KAQ61_12945.
* 2-Oxoglutarate => L-Glutamate. L-Alanine + 2-Oxoglutarate <=> Pyruvate + L-Glutamate (R00258, EC 2.6.1.2). Catalysed by alanine-synthesizing transaminase: KAQ61_02220.

Name of this pathway: Arginine biosynthesis - Comamonas aquatica
KEGG pathway caqt00220
Class: Metabolism > Amino acid metabolism

Modules complete in this genome:
* Ornithine biosynthesis, glutamate => ornithine (M00028)
* Arginine biosynthesis, ornithine => arginine (M00844)
